Malonyl-CoA biosynthesis in Planococcus citreus

Class: Lipid metabolism. Proteins placed by automatic annotation (unreviewed entries).

Sub-pathway: malonyl-CoA from acetyl-CoA
Step 1 of 1: biotin carboxylase (EC 6.3.4.14). Genes: DFR62_1880 (A0A497YHI7)
  N(6)-biotinyl-L-lysyl-[protein] + hydrogencarbonate + ATP = N(6)-carboxybiotinyl-L-lysyl-[protein] + ADP + phosphate + H(+) [RHEA:13501]
Step 1 of 1: acetyl-CoA carboxytransferase (EC 2.1.3.15). Genes: accD (DFR62_3092, A0A497YF13), accA (DFR62_3091, A0A497YFF0)
  N(6)-carboxybiotinyl-L-lysyl-[protein] + acetyl-CoA = N(6)-biotinyl-L-lysyl-[protein] + malonyl-CoA [RHEA:54728]
